Methane metabolism - Methylocystis parvus
KEGG pathway mpar00680
Organism: Methylocystis parvus (Prokaryotes > Bacteria > Alphaproteobacteria > Methylocystis)
Projected from a reference pathway through KEGG orthologs, so not all of it need apply to this organism.
Only part of this genome's gene assignments is listed here.
Class: Metabolism > Energy metabolism

Formaldehyde assimilation, serine pathway (module M00346, complete in this genome):
(1) Glycine => L-Serine. 5,10-Methylenetetrahydrofolate + Glycine + H2O <=> Tetrahydrofolate + L-Serine (R00945, EC 2.1.2.1). Catalysed by glycine hydroxymethyltransferase: F7D14_07765, F7D14_14935.
(2) L-Serine => Hydroxypyruvate. L-Serine + Glyoxylate <=> Hydroxypyruvate + Glycine (R00588, EC 2.6.1.45). Catalysed by alanine-glyoxylate transaminase / serine-glyoxylate transaminase / serine-pyruvate transaminase: F7D14_09140.
(3) Hydroxypyruvate => D-Glycerate. D-Glycerate + NAD+ <=> Hydroxypyruvate + NADH + H+ (R01388, EC 1.1.1.29). Catalysed by glycerate dehydrogenase: F7D14_09145.
(4) D-Glycerate => 2-Phospho-D-glycerate. D-Glycerate + ATP <=> 2-Phospho-D-glycerate + ADP (R08572, EC 2.7.1.165). Catalysed by glycerate 2-kinase: F7D14_09180.
(5) 2-Phospho-D-glycerate <=> Phosphoenolpyruvate. 2-Phospho-D-glycerate <=> Phosphoenolpyruvate + H2O (R00658, EC 4.2.1.11). Catalysed by enolase 1/2/3: F7D14_02435.
(6) Phosphoenolpyruvate => Oxaloacetate. Orthophosphate + Oxaloacetate <=> H2O + Phosphoenolpyruvate + CO2 (R00345, EC 4.1.1.31). Catalysed by phosphoenolpyruvate carboxylase: F7D14_03445, F7D14_09170.
(7) Oxaloacetate => (S)-Malate. (S)-Malate + NAD+ <=> Oxaloacetate + NADH + H+ (R00342, EC 1.1.1.37). Catalysed by malate dehydrogenase: mdh (F7D14_12090).
(8) (S)-Malate => L-Malyl-CoA. ATP + (S)-Malate + CoA <=> ADP + Orthophosphate + L-Malyl-CoA (R01256, EC 6.2.1.9). Catalysed by malate-CoA ligase subunit alpha: sucD (F7D14_09165); malate-CoA ligase subunit beta: F7D14_09160.
(9) L-Malyl-CoA => Glyoxylate. L-Malyl-CoA <=> Acetyl-CoA + Glyoxylate (R00473, EC 4.1.3.24). Catalysed by malyl-CoA/(S)-citramalyl-CoA lyase: F7D14_06360, F7D14_09175.
(10) Glyoxylate => Glycine. Reaction R00588 (F7D14_09140), as in step 2 of module M00346.

Serine biosynthesis, glycerate-3P => serine (module M00020, complete in this genome):
(1) 3-Phospho-D-glycerate => 3-Phosphonooxypyruvate. 3-Phospho-D-glycerate + NAD+ <=> 3-Phosphonooxypyruvate + NADH + H+ (R01513, EC 1.1.1.95). Catalysed by D-3-phosphoglycerate dehydrogenase / 2-oxoglutarate reductase: F7D14_05760.
(2) 3-Phosphonooxypyruvate => O-Phospho-L-serine. O-Phospho-L-serine + 2-Oxoglutarate <=> 3-Phosphonooxypyruvate + L-Glutamate (R04173, EC 2.6.1.52). Catalysed by phosphoserine aminotransferase: F7D14_05745.
(3) O-Phospho-L-serine => L-Serine. O-Phospho-L-serine + H2O <=> L-Serine + Orthophosphate (R00582, EC 3.1.3.3). Catalysed by phosphoserine phosphatase: serB (F7D14_17885).

Methane oxidation, methanotroph, methane => formaldehyde (module M00174, complete in this genome):
(1) Methane => Methanol. Methane + Hydroquinone + Oxygen <=> Methanol + Quinone + H2O (R09518, EC 1.14.18.3). Catalysed by methane monooxygenase subunit A: F7D14_03105, F7D14_11665, F7D14_16695; methane/ammonia monooxygenase subunit B: F7D14_03100, F7D14_11660, F7D14_16690; methane/ammonia monooxygenase subunit C: F7D14_03110, F7D14_04420, F7D14_05030, F7D14_11670, F7D14_16700, F7D14_17670, F7D14_17815.
(2) Methanol => Formaldehyde. Methanol + 2 Ferricytochrome cL <=> Formaldehyde + 2 Ferrocytochrome cL + 2 H+ (R01146, EC 1.1.2.10, 1.1.2.7). Catalysed by methanol dehydrogenase (cytochrome c) subunit 1: F7D14_04035; methanol dehydrogenase (cytochrome c) subunit 2: F7D14_04020; lanthanide-dependent methanol dehydrogenase: F7D14_03490, F7D14_03920, F7D14_05105.

Methanofuran biosynthesis (module M00935, partly present):
(1) D-Glyceraldehyde 3-phosphate => (5-Formylfuran-3-yl)methyl phosphate. (5-Formylfuran-3-yl)methyl phosphate + Orthophosphate + 2 H2O <=> 2 D-Glyceraldehyde 3-phosphate (R10935, EC 4.2.3.153). Catalysed by (5-formylfuran-3-yl)methyl phosphate synthase: F7D14_11885.
(2) (5-Formylfuran-3-yl)methyl phosphate => [5-(Aminomethyl)furan-3-yl]methyl phosphate. Reaction R11038.
(3) [5-(Aminomethyl)furan-3-yl]methyl phosphate => [5-(Aminomethyl)furan-3-yl]methyl diphosphate. [5-(Aminomethyl)furan-3-yl]methyl phosphate + ATP <=> [5-(Aminomethyl)furan-3-yl]methyl diphosphate + ADP (R11039, EC 2.7.4.31). Catalysed by 5-(aminomethyl)-3-furanmethanol phosphate kinase: F7D14_11880.
(4) New starting compound: L-Tyrosine => Tyramine. Reaction R00736.
(5) Tyramine => gamma-Glutamyltyramine. Reaction R10902.
(6) [5-(Aminomethyl)furan-3-yl]methyl diphosphate + gamma-Glutamyltyramine => (4-{4-[2-(gamma-L-Glutamylamino)ethyl]phenoxymethyl}furan-2-yl)methanamine. [5-(Aminomethyl)furan-3-yl]methyl diphosphate + gamma-Glutamyltyramine <=> (4-{4-[2-(gamma-L-Glutamylamino)ethyl]phenoxymethyl}furan-2-yl)methanamine + Diphosphate (R11040, EC 2.5.1.131). Catalysed by (4-(4-[2-(gamma-L-glutamylamino)ethyl]phenoxymethyl)furan-2-yl)methanamine synthase: F7D14_11830.

Formaldehyde assimilation, ribulose monophosphate pathway (module M00345, partly present):
(1) D-Ribulose 5-phosphate + Formaldehyde => D-arabino-Hex-3-ulose 6-phosphate. Reaction R05338.
(2) D-arabino-Hex-3-ulose 6-phosphate => D-Fructose 6-phosphate. Reaction R05339.
(3) D-Fructose 6-phosphate => D-Fructose 1,6-bisphosphate. ATP + D-Fructose 6-phosphate <=> ADP + D-Fructose 1,6-bisphosphate (R00756, EC 2.7.1.11). Catalysed by ATP-dependent phosphofructokinase / diphosphate-dependent phosphofructokinase: F7D14_02680.
(4) D-Fructose 1,6-bisphosphate <=> D-Glyceraldehyde 3-phosphate. D-Fructose 1,6-bisphosphate <=> Glycerone phosphate + D-Glyceraldehyde 3-phosphate (R01068, EC 4.1.2.13). Catalysed by fructose-bisphosphate aldolase, class II: F7D14_04180.

Further reactions:
- CO2 => Formylmethanofuran. Formylmethanofuran + 2 Oxidized ferredoxin + H2O <=> Methanofuran + 2 Reduced ferredoxin + CO2 + 2 H+ (R03015, EC 1.2.7.12). Catalysed by formylmethanofuran dehydrogenase subunit A: F7D14_18750; formylmethanofuran dehydrogenase subunit B: F7D14_18755; formylmethanofuran dehydrogenase subunit C: F7D14_18740.
- Formylmethanofuran => 5-Formyl-5,6,7,8-tetrahydromethanopterin. Formylmethanofuran + 5,6,7,8-Tetrahydromethanopterin <=> Methanofuran + 5-Formyl-5,6,7,8-tetrahydromethanopterin (R03390, EC 2.3.1.101). Catalysed by formylmethanofuran--tetrahydromethanopterin N-formyltransferase: fhcD (F7D14_18745).
- 5-Formyl-5,6,7,8-tetrahydromethanopterin <=> 5,10-Methenyltetrahydromethanopterin. 5,10-Methenyltetrahydromethanopterin + H2O <=> 5-Formyl-5,6,7,8-tetrahydromethanopterin + H+ (R03464, EC 3.5.4.27). Catalysed by methenyltetrahydromethanopterin cyclohydrolase: F7D14_05050.
- Acetate <=> Acetyl phosphate. ATP + Acetate <=> ADP + Acetyl phosphate (R00315, EC 2.7.2.1). Catalysed by acetate kinase: F7D14_03905, F7D14_08825, F7D14_09860.
- Acetyl phosphate <=> Acetyl-CoA. Acetyl-CoA + Orthophosphate <=> CoA + Acetyl phosphate (R00230, EC 2.3.1.8). Catalysed by phosphate acetyltransferase: F7D14_08835, F7D14_11465.
- Acetate <=> Acetyl-CoA. ATP + Acetate + CoA <=> AMP + Diphosphate + Acetyl-CoA (R00235, EC 6.2.1.1). Catalysed by acetyl-CoA synthetase: acs (F7D14_05880).
- (2R)-3-Sulfolactate => 3-Sulfopyruvate. (2R)-3-Sulfolactate + NAD+ <=> 3-Sulfopyruvate + NADH + H+ (R07136, EC 1.1.1.37). Catalysed by malate dehydrogenase: mdh.
- D-Fructose 1,6-bisphosphate => D-Fructose 6-phosphate. D-Fructose 1,6-bisphosphate + H2O <=> D-Fructose 6-phosphate + Orthophosphate (R00762, EC 3.1.3.11). Catalysed by fructose-1,6-bisphosphatase II / sedoheptulose-1,7-bisphosphatase: glpX (F7D14_14780).
- L-Serine => 5,10-Methylenetetrahydromethanopterin. L-Serine + 5,6,7,8-Tetrahydromethanopterin <=> 5,10-Methylenetetrahydromethanopterin + Glycine + H2O (R09099, EC 2.1.2.1). Catalysed by glycine hydroxymethyltransferase: F7D14_07765, F7D14_14935.
- 5,10-Methylenetetrahydromethanopterin => 5,10-Methenyltetrahydromethanopterin. 5,10-Methylenetetrahydromethanopterin + NADP+ <=> 5,10-Methenyltetrahydromethanopterin + NADPH (R08059, EC 1.5.1.-). Catalysed by methylenetetrahydrofolate/methylenetetrahydromethanopterin dehydrogenase (NADP+): F7D14_09150.
- 2-Phospho-D-glycerate <=> 3-Phospho-D-glycerate (R01518, EC 5.4.2.11). Catalysed by 2,3-bisphosphoglycerate-dependent phosphoglycerate mutase: F7D14_15475; 2,3-bisphosphoglycerate-dependent phosphoglycerate mutase: F7D14_06415.
- Formate => CO2. Formate + NAD+ <=> H+ + CO2 + NADH (R00519, EC 1.17.1.9). Catalysed by formate dehydrogenase: F7D14_02205; formate dehydrogenase major subunit: F7D14_10740, F7D14_12005; formate dehydrogenase iron-sulfur subunit: F7D14_10735; formate dehydrogenase subunit delta: F7D14_10750.
- Formylmethanofuran => Formate. Formylmethanofuran + H2O <=> Formate + Methanofuran (R08060, EC 1.2.7.12). Catalysed by formylmethanofuran dehydrogenase subunit A: F7D14_18750; formylmethanofuran dehydrogenase subunit B: F7D14_18755; formylmethanofuran dehydrogenase subunit C: F7D14_18740.
- Pyruvate => Phosphoenolpyruvate. ATP + Pyruvate + H2O <=> AMP + Phosphoenolpyruvate + Orthophosphate (R00199, EC 2.7.9.2). Catalysed by pyruvate, water dikinase: ppsA (F7D14_03725).
- 5,6,7,8-Tetrahydromethanopterin + Formaldehyde => 5,10-Methylenetetrahydromethanopterin. 5,6,7,8-Tetrahydromethanopterin + Formaldehyde <=> 5,10-Methylenetetrahydromethanopterin + H2O (R08058, EC 4.2.1.147). Catalysed by 5,6,7,8-tetrahydromethanopterin hydro-lyase: fae (F7D14_05065), fae (F7D14_05070), fae (F7D14_07930), fae (F7D14_11835), fae (F7D14_12840).

Other genes on the map:
- moxJ (F7D14_04030): mxaJ protein [K16254]
- moxG (F7D14_04025): cytochrome c-L [K16255]

Modules complete in this genome:
- Serine biosynthesis, glycerate-3P => serine (M00020)
- Formaldehyde assimilation, serine pathway (M00346)
- Methane oxidation, methanotroph, methane => formaldehyde (M00174)
